L-methionine biosynthesis via de novo pathway in Amanita thiersii Skay4041

Class: Amino-acid biosynthesis. Proteins placed by automatic annotation (unreviewed entries).

Sub-pathway: L-homoserine from L-aspartate
Step 2 of 3: aspartate-semialdehyde dehydrogenase (EC 1.2.1.11). Genes: AMATHDRAFT_148648 (A0A2A9NL53)
  L-aspartate 4-semialdehyde + phosphate + NADP(+) = 4-phospho-L-aspartate + NADPH + H(+) [RHEA:24284]
Step 3 of 3: homoserine dehydrogenase (EC 1.1.1.3). Genes: AMATHDRAFT_62204 (A0A2A9NFY4)
  L-homoserine + NADP(+) = L-aspartate 4-semialdehyde + NADPH + H(+) [RHEA:15761]

Not placed at a step:
Other members. Genes: AMATHDRAFT_1868 (A0A2A9NPB6)
